Lipid A biosynthesis in Nitrosomonas europaea ATCC 19718

Genome GCF_000009145.1 (Betaproteobacteria); 1 of 9 orthologous groups present.

- KdsB, CMP-2-keto-3-deoxyoctulosonic acid synthetase (COG1212; EC 2.7.7.38): ALW85_RS08780 (WP_011112240.1, 252 aa)
Not found in this genome: LpxA (COG1043), LpxC (COG0774), LpxD (COG1044), LpxB (COG0763), LpxK (COG1663), KdsA (COG2877), KdtA (COG1519), LpxP (COG1560)
